S-adenosyl-L-methionine biosynthesis in Flavobacterium sandaracinum

Class: Amino-acid biosynthesis. Proteins placed by automatic annotation (unreviewed entries).

Sub-pathway: S-adenosyl-L-methionine from L-methionine
Step 1 of 1: methionine adenosyltransferase (EC 2.5.1.6). Genes: metK (E0F91_10475, A0A4R5CST4)
  L-methionine + ATP + H2O = S-adenosyl-L-methionine + phosphate + diphosphate [RHEA:21080]
